Starch and sucrose metabolism in Noviherbaspirillum massiliense JC206
Subsystem of AGORA2 Noviherbaspirillum massiliense JC206, a genome-scale metabolic model of Noviherbaspirillum massiliense JC206, version 2.01. It holds 10 reactions and 8 genes.
Reactions are grouped by the subsystem they have in other AGORA2 strains.

1. Glucose-1-phosphate cytidylyltransferase (EC 2.7.7.33)
   CTP + D-Glucose 1-phosphate + H+ <-> CDPglucose + Diphosphate  (cytoplasm)
   Genes: Noviherbaspirillum_massiliense_JC206.RAST.CDS.1378

2. alpha,alpha-trehalose-phosphate synthase (UDP-forming), EC 2.4.1.15
   D-Glucose 6-phosphate + UDPglucose -> H+ + alpha,alpha-Trehalose 6-phosphate + UDP  (cytoplasm)
   Genes: Noviherbaspirillum_massiliense_JC206.RAST.CDS.1634 or Noviherbaspirillum_massiliense_JC206.RAST.CDS.3564

3. trehalose-phosphatase, EC 3.1.3.12
   H2O + alpha,alpha-Trehalose 6-phosphate -> phosphate + Trehalose  (cytoplasm)
   Genes: Noviherbaspirillum_massiliense_JC206.RAST.CDS.1633

4. maltose trehalose isomerase, EC 5.4.99.16
   Trehalose <-> Maltose  (cytoplasm)
   Genes: Noviherbaspirillum_massiliense_JC206.RAST.CDS.3725

5. Amylomaltase (maltotriose), EC 2.4.1.25
   Maltose + maltotriose -> D-glucose + Maltotetraose  (cytoplasm)
   Genes: Noviherbaspirillum_massiliense_JC206.RAST.CDS.3729

6. Amylomaltase (maltotetraose), EC 2.4.1.25
   Maltose + Maltotetraose -> D-glucose + maltopentaose  (cytoplasm)
   Genes: Noviherbaspirillum_massiliense_JC206.RAST.CDS.3729

7. Amylomaltase (maltopentaose), EC 2.4.1.25
   Maltose + maltopentaose -> D-glucose + Maltohexaose  (cytoplasm)
   Genes: Noviherbaspirillum_massiliense_JC206.RAST.CDS.3729

8. Amylomaltase (maltohexaose), EC 2.4.1.25
   Maltose + Maltohexaose -> D-glucose + maltoheptaose  (cytoplasm)
   Genes: Noviherbaspirillum_massiliense_JC206.RAST.CDS.3729

9. Alpha-Glucosidase, EC 3.2.1.20
   H2O + Maltose -> 2 D-glucose  (cytoplasm)
   Genes: Noviherbaspirillum_massiliense_JC206.RAST.CDS.3722

10. maltose O-acetyltransferase, EC 2.3.1.79
   Acetyl-CoA + Maltose <-> Acetyl-maltose + CoA  (cytoplasm)
   Genes: Noviherbaspirillum_massiliense_JC206.RAST.CDS.1428

Genes: Noviherbaspirillum_massiliense_JC206.RAST.CDS.3729, Noviherbaspirillum_massiliense_JC206.RAST.CDS.1378, Noviherbaspirillum_massiliense_JC206.RAST.CDS.3722, Noviherbaspirillum_massiliense_JC206.RAST.CDS.1428, Noviherbaspirillum_massiliense_JC206.RAST.CDS.3725, Noviherbaspirillum_massiliense_JC206.RAST.CDS.1633, Noviherbaspirillum_massiliense_JC206.RAST.CDS.1634, Noviherbaspirillum_massiliense_JC206.RAST.CDS.3564